Organism: Exophiala xenobiotica. Proteins placed by automatic annotation (unreviewed entries).

Other members. Genes: PV05_06041 (A0A0D2ERZ0)

Pathway: selenocysteinyl-tRNA(Sec) biosynthesis (aminoacyl-trna biosynthesis) in Exophiala xenobiotica.
